Mitophagy - animal - Patiria miniata (bat star)
KEGG pathway pmin04137
Organism: Patiria miniata (bat star) (Eukaryotes > Animals > other Deuterostomes > Echinoderms)
Genes are placed on KEGG's reference pathway by orthology. The organism may not use every step.
Only part of this genome's gene assignments is listed here.
Class: Cellular Processes > Transport and catabolism

Interactions and regulation (reference wiring, genes placed by orthology):
- Key: -> activation, -| inhibition, => induced expression, =| repressed expression, --- binding, -+- dissociation, ..> indirect effect, -/- lost interaction, ... state change.
- amfr -> the complex of rps27a/119745745 [UBB_C] + fkbp8 (ubiquitination)
- 119730445 [RABGEF1] -> 119721971 [RAB5B]
- the complex of 119737260 [MON1] + ccz1b -> rab7a

Genes:
- rps27a (119740838): ubiquitin-small subunit ribosomal protein S27Ae [K02977]
- 119720542: casein kinase II subunit beta [K03115]
- 119729158: translation initiation factor 2 subunit 1 [K03237]
- 119731722: mitogen-activated protein kinase 8/9/10 (c-Jun N-terminal kinase) [K04440; EC 2.7.11.24]
- 119725333: GTPase KRas [K07827]
- rras2 (119741951): Ras-related protein R-Ras2 [K07830]
- 119721971: Ras-related protein Rab-5B [K07888]
- rab7a (119731566): Ras-related protein Rab-7A [K07897; EC 3.6.5.2]
- becn1 (119722845): beclin [K08334]
- 119745745: ubiquitin B/C [K08770]
- fkbp8 (119741551): FK506-binding protein 8 [K09574; EC 5.2.1.8]
- amfr (119745060): E3 ubiquitin-protein ligase AMFR [K10636; EC 2.3.2.36]
- 119723131: transitional endoplasmic reticulum ATPase [K13525]
- 119726127: serine/threonine-protein phosphatase PGAM5 [K15637; EC 3.1.3.16]
- atg9a (119745859): autophagy-related protein 9 [K17907]
- 119730445: Rab5 GDP/GTP exchange factor [K20131]
- 119737260: vacuolar fusion protein MON1 [K20195]
- ccz1b (119734965): vacuolar fusion protein CCZ1, animal type [K27045]
